One subsystem of AGORA2 Victivallis vadensis MGYG HGUT 02473, a genome-scale metabolic model of Victivallis vadensis MGYG HGUT 02473, version 2.01: 234 reactions.

1. (S)-propane-1,2-diol diffusion extracellular to periplasm
   (S)-propane-1,2-diol [extracellular space] <-> (S)-propane-1,2-diol [periplasm]

2. S-Propane-1,2-diol facilitated transport, periplasmatic
   (S)-propane-1,2-diol [periplasm] <-> (S)-propane-1,2-diol [cytosol]

3. meso-2,6-Diaminoheptanedioate diffusion extracellular to periplasm
   meso-2,6-Diaminoheptanedioate [extracellular space] <-> meso-2,6-Diaminoheptanedioate [periplasm]

4. M-diaminopimelic acid ABC transport, periplasmatic
   meso-2,6-Diaminoheptanedioate [periplasm] + ATP [cytosol] + Water [cytosol] -> meso-2,6-Diaminoheptanedioate [cytosol] + ADP [cytosol] + proton [cytosol] + hydrogenphosphate [cytosol]

5. 4-Aminobutanoate diffusion extracellular to periplasm
   4-Aminobutanoate [extracellular space] <-> 4-Aminobutanoate [periplasm]

6. 4-aminobutyrate/glutamate antiport, periplasmatic
   4-Aminobutanoate [cytosol] + L-glutamate [periplasm] <-> 4-Aminobutanoate [periplasm] + L-glutamate [cytosol]

7. L-glutamate transport via proton symport, reversible, periplasmatic
   L-glutamate [periplasm] + proton [periplasm] <-> L-glutamate [cytosol] + proton [cytosol]

8. Na+/glutamate symport (reversible), periplasmatic
   L-glutamate [periplasm] + Sodium [periplasm] <-> L-glutamate [cytosol] + Sodium [cytosol]

9. 4-hydroxybenzoate diffusion extracellular to periplasm
   4-hydroxybenzoate [extracellular space] <-> 4-hydroxybenzoate [periplasm]

10. 4-Hydroxybenzoate transport via proton symport, periplasmatic
   4-hydroxybenzoate [periplasm] + proton [periplasm] <-> 4-hydroxybenzoate [cytosol] + proton [cytosol]

11. acetaldehyde diffusion extracellular to periplasm
   Acetaldehyde [extracellular space] <-> Acetaldehyde [periplasm]

12. Acetaldehyde Reversible Transport, periplasmatic
   Acetaldehyde [periplasm] <-> Acetaldehyde [cytosol]

13. N-acetyl-D-glucosamine diffusion extracellular to periplasm
   N-acetyl-D-glucosamine [extracellular space] <-> N-acetyl-D-glucosamine [periplasm]

14. N-Acetyl-D-glucosamine transport via PEP:Pyr PTS, periplasmatic
   N-acetyl-D-glucosamine [periplasm] + Phosphoenolpyruvate [cytosol] -> N-acetyl-D-glucosamine 6-phosphate(2-) [cytosol] + Pyruvate [cytosol]

15. acetate diffusion extracellular to periplasm
   Acetate [extracellular space] <-> Acetate [periplasm]

16. acetate transporter, periplasmatic
   Acetate [periplasm] <-> Acetate [cytosol]

17. Adenine diffusion extracellular to periplasm
   Adenine [extracellular space] <-> Adenine [periplasm]

18. adenine transport in via proton symport, reversible, periplasmatic
   Adenine [periplasm] + proton [periplasm] <-> Adenine [cytosol] + proton [cytosol]

19. Adenosylcobalamin diffusion extracellular to periplasm
   Adenosylcobalamin [extracellular space] <-> Adenosylcobalamin [periplasm]

20. Adenosylcobalamin transport via ABC system, periplasmatic
   Adenosylcobalamin [periplasm] + ATP [cytosol] + Water [cytosol] -> Adenosylcobalamin [cytosol] + ADP [cytosol] + proton [cytosol] + hydrogenphosphate [cytosol]

21. L-alanyl-L-aspartate diffusion extracellular to periplasm
   L-alanyl-L-aspartate [extracellular space] <-> L-alanyl-L-aspartate [periplasm]

22. L-alanyl-L-aspartate transport via ABC system, periplasmatic
   L-alanyl-L-aspartate [periplasm] + ATP [cytosol] + Water [cytosol] -> ADP [cytosol] + L-alanyl-L-aspartate [cytosol] + proton [cytosol] + hydrogenphosphate [cytosol]

23. L-alanyl-L-glutamine diffusion extracellular to periplasm
   L-alanyl-L-glutamine [extracellular space] <-> L-alanyl-L-glutamine [periplasm]

24. L-alanyl-L-glutamine transport via ABC system, periplasmatic
   L-alanyl-L-glutamine [periplasm] + ATP [cytosol] + Water [cytosol] -> ADP [cytosol] + L-alanyl-L-glutamine [cytosol] + proton [cytosol] + hydrogenphosphate [cytosol]

25. L-alanyl-L-glutamate diffusion extracellular to periplasm
   L-alanyl-L-glutamate [extracellular space] <-> L-alanyl-L-glutamate [periplasm]

26. L-alanyl-L-glutamate transport via ABC system, periplasmatic
   L-alanyl-L-glutamate [periplasm] + ATP [cytosol] + Water [cytosol] -> ADP [cytosol] + L-alanyl-L-glutamate [cytosol] + proton [cytosol] + hydrogenphosphate [cytosol]

27. L-alanylglycine diffusion extracellular to periplasm
   L-alanylglycine [extracellular space] <-> L-alanylglycine [periplasm]

28. L-alanylglycine transport via ABC system, periplasmatic
   L-alanylglycine [periplasm] + ATP [cytosol] + Water [cytosol] -> ADP [cytosol] + L-alanylglycine [cytosol] + proton [cytosol] + hydrogenphosphate [cytosol]

29. L-alanyl-L-histidine diffusion extracellular to periplasm
   L-alanyl-L-histidine [extracellular space] <-> L-alanyl-L-histidine [periplasm]

30. L-alanyl-L-histidine transport via ABC system, periplasmatic
   L-alanyl-L-histidine [periplasm] + ATP [cytosol] + Water [cytosol] -> ADP [cytosol] + L-alanyl-L-histidine [cytosol] + proton [cytosol] + hydrogenphosphate [cytosol]

31. L-alanyl-L-leucine diffusion extracellular to periplasm
   L-alanyl-L-leucine [extracellular space] <-> L-alanyl-L-leucine [periplasm]

32. L-alanyl-L-leucine transport via ABC system, periplasmatic
   L-alanyl-L-leucine [periplasm] + ATP [cytosol] + Water [cytosol] -> ADP [cytosol] + L-alanyl-L-leucine [cytosol] + proton [cytosol] + hydrogenphosphate [cytosol]

33. L-alanyl-L-threonine diffusion extracellular to periplasm
   L-alanyl-L-threonine [extracellular space] <-> L-alanyl-L-threonine [periplasm]

34. L-alanyl-L-threonine transport via ABC system, periplasmatic
   L-alanyl-L-threonine [periplasm] + ATP [cytosol] + Water [cytosol] -> ADP [cytosol] + L-alanyl-L-threonine [cytosol] + proton [cytosol] + hydrogenphosphate [cytosol]

35. L-arabinose diffusion extracellular to periplasm
   L-arabinose [extracellular space] <-> L-arabinose [periplasm]

36. L-arabinose transport via ABC system, periplasmatic, EC 3.6.3.17
   L-arabinose [periplasm] + ATP [cytosol] + Water [cytosol] -> ADP [cytosol] + L-arabinose [cytosol] + proton [cytosol] + hydrogenphosphate [cytosol]

37. Arbutin diffusion extracellular to periplasm
   Arbutin [extracellular space] <-> Arbutin [periplasm]

38. arbutin transport via PEP:Pyr PTS, periplasmatic
   Arbutin [periplasm] + Phosphoenolpyruvate [cytosol] -> Arbutin 6-phosphate [cytosol] + Pyruvate [cytosol]

39. L-arginine diffusion extracellular to periplasm
   L-arginine [extracellular space] <-> L-arginine [periplasm]

40. Y+Lat2 Utilized Transport, periplasmatic
   L-arginine [periplasm] + Ornithine [cytosol] <-> L-arginine [cytosol] + Ornithine [periplasm]

41. Ornithine diffusion extracellular to periplasm
   Ornithine [extracellular space] <-> Ornithine [periplasm]

42. Arsenobetaine diffusion extracellular to periplasm
   Arsenobetaine [extracellular space] <-> Arsenobetaine [periplasm]

43. arsenobetaine transport in via ABC system, periplasmatic
   Arsenobetaine [periplasm] + ATP [cytosol] + Water [cytosol] -> ADP [cytosol] + Arsenobetaine [cytosol] + proton [cytosol] + hydrogenphosphate [cytosol]

44. arsenite diffusion extracellular to periplasm
   arsenite [extracellular space] <-> arsenite [periplasm]

45. arsenite transport via diffusion, periplasmatic
   arsenite [periplasm] <-> arsenite [cytosol]

46. arsenate diffusion extracellular to periplasm
   arsenate [extracellular space] <-> arsenate [periplasm]

47. Arsenate transport via permease, periplasmatic
   arsenate [periplasm] <-> arsenate [cytosol]

48. calcium(2+) diffusion extracellular to periplasm, EC 3.6.3.8
   calcium(2+) [extracellular space] <-> calcium(2+) [periplasm]

49. Calcium transport via proton antiport, irreversible, periplasmatic
   calcium(2+) [periplasm] + proton [cytosol] -> calcium(2+) [cytosol] + proton [periplasm]

50. Cob(I)alamin diffusion extracellular to periplasm
   Cob(I)alamin [extracellular space] <-> Cob(I)alamin [periplasm]

51. Cob(1)alamin transport via ABC system, periplasmatic, EC 3.6.3.33
   ATP [cytosol] + Cob(I)alamin [periplasm] + Water [cytosol] -> ADP [cytosol] + Cob(I)alamin [cytosol] + proton [cytosol] + hydrogenphosphate [cytosol]

52. Cob(II)alamin diffusion extracellular to periplasm
   Cob(II)alamin [extracellular space] <-> Cob(II)alamin [periplasm]

53. Cob(II)alamin transport via ABC system, periplasmatic
   ATP [cytosol] + Cob(II)alamin [periplasm] + Water [cytosol] -> ADP [cytosol] + Cob(II)alamin [cytosol] + proton [cytosol] + hydrogenphosphate [cytosol]

54. cadmium transport out via ABC system, periplasmatic
   ATP [cytosol] + Cadmium [cytosol] + Water [cytosol] -> ADP [cytosol] + Cadmium [periplasm] + proton [cytosol] + hydrogenphosphate [cytosol]

55. Cadmium diffusion extracellular to periplasm
   Cadmium [extracellular space] <-> Cadmium [periplasm]

56. cellobiose diffusion extracellular to periplasm
   cellobiose [extracellular space] <-> cellobiose [periplasm]

57. Cellobiose transport via ATP transporter, periplasmatic
   ATP [cytosol] + cellobiose [periplasm] + Water [cytosol] -> ADP [cytosol] + cellobiose [cytosol] + proton [cytosol] + hydrogenphosphate [cytosol]

58. L-cysteinylglycine diffusion extracellular to periplasm
   L-cysteinylglycine [extracellular space] <-> L-cysteinylglycine [periplasm]

59. L-cysteinylglycine transport via ABC system, periplasmatic
   ATP [cytosol] + L-cysteinylglycine [periplasm] + Water [cytosol] -> ADP [cytosol] + L-cysteinylglycine [cytosol] + proton [cytosol] + hydrogenphosphate [cytosol]

60. Chloride diffusion extracellular to periplasm
   Chloride [extracellular space] <-> Chloride [periplasm]

61. Major Facilitator(MFS) TCDB:2.A.1.14.6, periplasmatic
   Chloride [periplasm] <-> Chloride [cytosol]

62. carbon dioxide diffusion extracellular to periplasm
   Carbon dioxide [extracellular space] <-> Carbon dioxide [periplasm]

63. CO2 Transporter via Diffusion, periplasmatic
   Carbon dioxide [periplasm] <-> Carbon dioxide [cytosol]

64. Co2+ diffusion extracellular to periplasm
   Co2+ [extracellular space] <-> Co2+ [periplasm]

65. cobalt transport in/out via permease (no H+), periplasmatic
   Co2+ [cytosol] <-> Co2+ [periplasm]

66. chromate transport out via proton antiport, periplasmatic
   chromate [cytosol] + proton [periplasm] <-> chromate [periplasm] + proton [cytosol]

67. chromate diffusion extracellular to periplasm
   chromate [extracellular space] <-> chromate [periplasm]

68. crotonobetaine diffusion extracellular to periplasm
   crotonobetaine [extracellular space] <-> crotonobetaine [periplasm]

69. Crotono-betaine ABC transport, periplasmatic
   ATP [cytosol] + crotonobetaine [periplasm] + Water [cytosol] -> ADP [cytosol] + crotonobetaine [cytosol] + proton [cytosol] + hydrogenphosphate [cytosol]

70. Cu2+ diffusion extracellular to periplasm
   Cu2+ [extracellular space] <-> Cu2+ [periplasm]

71. Copper transport via ABC system, periplasmatic
   ATP [cytosol] + Cu2+ [periplasm] + Water [cytosol] -> ADP [cytosol] + Cu2+ [cytosol] + proton [cytosol] + hydrogenphosphate [cytosol]

72. Copper export via ATPase, periplasmatic
   ATP [cytosol] + Cu2+ [cytosol] + Water [cytosol] -> ADP [cytosol] + Cu2+ [periplasm] + proton [cytosol] + hydrogenphosphate [cytosol]

73. L-cysteine diffusion extracellular to periplasm
   L-cysteine [extracellular space] <-> L-cysteine [periplasm]

74. L-cysteine reversible transport via proton symport, periplasmatic
   L-cysteine [periplasm] + proton [periplasm] <-> L-cysteine [cytosol] + proton [cytosol]

75. ethanol diffusion extracellular to periplasm
   Ethanol [extracellular space] <-> Ethanol [periplasm]

76. ethanol reversible transport via proton symport, periplasmatic
   Ethanol [periplasm] + proton [periplasm] <-> Ethanol [cytosol] + proton [cytosol]

77. Fe2+ diffusion extracellular to periplasm
   Fe2+ [extracellular space] <-> Fe2+ [periplasm]

78. iron (II) transport via ABC system, periplasmatic
   ATP [cytosol] + Fe2+ [periplasm] + Water [cytosol] -> ADP [cytosol] + Fe2+ [cytosol] + proton [cytosol] + hydrogenphosphate [cytosol]

79. Fe3+ diffusion extracellular to periplasm
   Fe3+ [extracellular space] <-> Fe3+ [periplasm]

80. iron (III) transport via ABC system, periplasmatic, EC 3.6.3.30
   ATP [cytosol] + Fe3+ [periplasm] + Water [cytosol] -> ADP [cytosol] + Fe3+ [cytosol] + proton [cytosol] + hydrogenphosphate [cytosol]

81. Folate diffusion extracellular to periplasm
   Folate [extracellular space] <-> Folate [periplasm]

82. FOLt, periplasmatic
   Folate [periplasm] + proton [periplasm] <-> Folate [cytosol] + proton [cytosol]

83. Formate diffusion extracellular to periplasm
   Formate [extracellular space] <-> Formate [periplasm]

84. formate transport via diffusion, periplasmatic
   Formate [periplasm] <-> Formate [cytosol]

85. D-Fructose diffusion extracellular to periplasm
   D-Fructose [extracellular space] <-> D-Fructose [periplasm]

86. D-fructose transport via PEP:Pyr PTS, periplasmatic
   D-Fructose [periplasm] + Phosphoenolpyruvate [cytosol] -> D-Fructose 1-phosphate [cytosol] + Pyruvate [cytosol]

87. galactitol diffusion extracellular to periplasm
   galactitol [extracellular space] <-> galactitol [periplasm]

88. Galactitol transport via PEP:Pyr PTS, periplasmatic
   galactitol [periplasm] + Phosphoenolpyruvate [cytosol] -> Galactitol 1-phosphate [cytosol] + Pyruvate [cytosol]

89. D-Galactose diffusion extracellular to periplasm
   D-Galactose [extracellular space] <-> D-Galactose [periplasm]

90. D-galactose transport via ABC system, periplasmatic, EC 3.6.3.17
   ATP [cytosol] + D-Galactose [periplasm] + Water [cytosol] -> ADP [cytosol] + D-Galactose [cytosol] + proton [cytosol] + hydrogenphosphate [cytosol]

91. D-Glucosamine diffusion extracellular to periplasm
   D-Glucosamine [extracellular space] <-> D-Glucosamine [periplasm]

92. D-glucosamine transport via PEP:Pyr PTS, periplasmatic
   D-Glucosamine [periplasm] + Phosphoenolpyruvate [cytosol] -> D-Glucosamine 6-phosphate [cytosol] + Pyruvate [cytosol]

93. gamma-butyrobetaine diffusion extracellular to periplasm
   gamma-butyrobetaine [extracellular space] <-> gamma-butyrobetaine [periplasm]

94. gbbtn[c] ABC transport, periplasmatic
   ATP [cytosol] + gamma-butyrobetaine [periplasm] + Water [cytosol] -> ADP [cytosol] + gamma-butyrobetaine [cytosol] + proton [cytosol] + hydrogenphosphate [cytosol]

95. D-glucose diffusion extracellular to periplasm
   D-glucose [extracellular space] <-> D-glucose [periplasm]

96. D-glucose transport via ABC system, periplasmatic, EC 3.6.3.17
   ATP [cytosol] + D-glucose [periplasm] + Water [cytosol] -> ADP [cytosol] + D-glucose [cytosol] + proton [cytosol] + hydrogenphosphate [cytosol]

97. D-glucose transport via PEP:Pyr PTS, periplasmatic
   D-glucose [periplasm] + Phosphoenolpyruvate [cytosol] -> D-Glucose 6-phosphate [cytosol] + Pyruvate [cytosol]

98. D-Glutamate diffusion extracellular to periplasm
   D-Glutamate [extracellular space] <-> D-Glutamate [periplasm]

99. D-glutamate transport in via proton symport, periplasmatic
   D-Glutamate [periplasm] + proton [periplasm] <-> D-Glutamate [cytosol] + proton [cytosol]

100. L-glutamate diffusion extracellular to periplasm
   L-glutamate [extracellular space] <-> L-glutamate [periplasm]

101. Glycyl-L-asparagine diffusion extracellular to periplasm
   Glycyl-L-asparagine [extracellular space] <-> Glycyl-L-asparagine [periplasm]

102. Glycyl-L-asparagine transport via ABC system, periplasmatic
   ATP [cytosol] + Glycyl-L-asparagine [periplasm] + Water [cytosol] -> ADP [cytosol] + Glycyl-L-asparagine [cytosol] + proton [cytosol] + hydrogenphosphate [cytosol]

103. Glycyl-L-aspartate diffusion extracellular to periplasm
   Glycyl-L-aspartate [extracellular space] <-> Glycyl-L-aspartate [periplasm]

104. Glycyl-L-aspartate transport via ABC system, periplasmatic
   ATP [cytosol] + Glycyl-L-aspartate [periplasm] + Water [cytosol] -> ADP [cytosol] + Glycyl-L-aspartate [cytosol] + proton [cytosol] + hydrogenphosphate [cytosol]

105. glycine betaine diffusion extracellular to periplasm
   glycine betaine [extracellular space] <-> glycine betaine [periplasm]

106. Glycine betaine transport via ABC system, periplasmatic
   ATP [cytosol] + glycine betaine [periplasm] + Water [cytosol] -> ADP [cytosol] + glycine betaine [cytosol] + proton [cytosol] + hydrogenphosphate [cytosol]

107. Gly-Cys diffusion extracellular to periplasm
   Gly-Cys [extracellular space] <-> Gly-Cys [periplasm]

108. Gly-Cys ABC transporter, periplasmatic
   ATP [cytosol] + Gly-Cys [periplasm] + Water [cytosol] -> ADP [cytosol] + Gly-Cys [cytosol] + proton [cytosol] + hydrogenphosphate [cytosol]

109. Glycyl-L-glutamine diffusion extracellular to periplasm
   Glycyl-L-glutamine [extracellular space] <-> Glycyl-L-glutamine [periplasm]

110. Glycyl-L-glutamine transport via ABC system, periplasmatic
   ATP [cytosol] + Glycyl-L-glutamine [periplasm] + Water [cytosol] -> ADP [cytosol] + Glycyl-L-glutamine [cytosol] + proton [cytosol] + hydrogenphosphate [cytosol]

111. Glycyl-L-glutamate diffusion extracellular to periplasm
   Glycyl-L-glutamate [extracellular space] <-> Glycyl-L-glutamate [periplasm]

112. Glycyl-L-glutamate transport via ABC system, periplasmatic
   ATP [cytosol] + Glycyl-L-glutamate [periplasm] + Water [cytosol] -> ADP [cytosol] + Glycyl-L-glutamate [cytosol] + proton [cytosol] + hydrogenphosphate [cytosol]

113. Glycylleucine diffusion extracellular to periplasm
   Glycylleucine [extracellular space] <-> Glycylleucine [periplasm]

114. Transport of Glycylleucine by the Apical Pept1 Amino Acid Transporters, periplasmatic
   Glycylleucine [periplasm] + proton [periplasm] -> Glycylleucine [cytosol] + proton [cytosol]

115. Glycyl-L-methionine diffusion extracellular to periplasm
   Glycyl-L-methionine [extracellular space] <-> Glycyl-L-methionine [periplasm]

116. Glycyl-L-methionine transport via ABC system, periplasmatic
   ATP [cytosol] + Glycyl-L-methionine [periplasm] + Water [cytosol] -> ADP [cytosol] + Glycyl-L-methionine [cytosol] + proton [cytosol] + hydrogenphosphate [cytosol]

117. Glycylphenylalanine diffusion extracellular to periplasm
   Glycylphenylalanine [extracellular space] <-> Glycylphenylalanine [periplasm]

118. Glycyl-L-phenylalanine transport via ABC system, periplasmatic
   ATP [cytosol] + Glycylphenylalanine [periplasm] + Water [cytosol] -> ADP [cytosol] + Glycylphenylalanine [cytosol] + proton [cytosol] + hydrogenphosphate [cytosol]

119. Glycylproline diffusion extracellular to periplasm
   Glycylproline [extracellular space] <-> Glycylproline [periplasm]

120. Glycyl-L-proline transport via ABC system, periplasmatic
   ATP [cytosol] + Glycylproline [periplasm] + Water [cytosol] -> ADP [cytosol] + Glycylproline [cytosol] + proton [cytosol] + hydrogenphosphate [cytosol]

121. Glycyl-L-tyrosine diffusion extracellular to periplasm
   Glycyl-L-tyrosine [extracellular space] <-> Glycyl-L-tyrosine [periplasm]

122. Glycyl-L-tyrosine transport via ABC system, periplasmatic
   ATP [cytosol] + Glycyl-L-tyrosine [periplasm] + Water [cytosol] -> ADP [cytosol] + Glycyl-L-tyrosine [cytosol] + proton [cytosol] + hydrogenphosphate [cytosol]

123. Water diffusion extracellular to periplasm
   Water [extracellular space] <-> Water [periplasm]

124. H2O Transport via Diffusion, periplasmatic
   Water [periplasm] <-> Water [cytosol]

125. hydrogen transport, periplasmatic
   Hydrogen [cytosol] <-> Hydrogen [periplasm]

126. Hydrogen diffusion extracellular to periplasm
   Hydrogen [extracellular space] <-> Hydrogen [periplasm]

127. Mercury (Hg+2) ABC transporter, periplasmatic
   ATP [cytosol] + Water [cytosol] + Hg2+ [cytosol] -> ADP [cytosol] + proton [cytosol] + Hg2+ [periplasm] + hydrogenphosphate [cytosol]

128. Hg2+ diffusion extracellular to periplasm
   Hg2+ [extracellular space] <-> Hg2+ [periplasm]

129. proton diffusion extracellular to periplasm
   proton [extracellular space] <-> proton [periplasm]

130. L-isoleucine diffusion extracellular to periplasm
   L-isoleucine [extracellular space] <-> L-isoleucine [periplasm]

131. L-isoleucine transport via ABC system, periplasmatic
   ATP [cytosol] + Water [cytosol] + L-isoleucine [periplasm] -> ADP [cytosol] + proton [cytosol] + L-isoleucine [cytosol] + hydrogenphosphate [cytosol]

132. myo-inositol diffusion extracellular to periplasm
   myo-inositol [extracellular space] <-> myo-inositol [periplasm]

133. Transport of Inositol via Proton Symport, periplasmatic
   proton [periplasm] + myo-inositol [periplasm] <-> proton [cytosol] + myo-inositol [cytosol]

134. potassium diffusion extracellular to periplasm
   potassium [extracellular space] <-> potassium [periplasm]

135. potassium transport via uniport reversible (facilitated diffusion), periplasmatic
   potassium [periplasm] <-> potassium [cytosol]

136. potassium proton antiporter irreversible, periplasmatic
   proton [periplasm] + potassium [cytosol] -> proton [cytosol] + potassium [periplasm]

137. Lactose diffusion extracellular to periplasm
   Lactose [extracellular space] <-> Lactose [periplasm]

138. lactose transport via ABC system (import), periplasmatic
   ATP [cytosol] + Water [cytosol] + Lactose [periplasm] -> ADP [cytosol] + proton [cytosol] + Lactose [cytosol] + hydrogenphosphate [cytosol]

139. L-leucine diffusion extracellular to periplasm
   L-leucine [extracellular space] <-> L-leucine [periplasm]

140. L-leucine transport via ABC system, periplasmatic
   ATP [cytosol] + Water [cytosol] + L-leucine [periplasm] -> ADP [cytosol] + proton [cytosol] + L-leucine [cytosol] + hydrogenphosphate [cytosol]

141. Maltose diffusion extracellular to periplasm
   Maltose [extracellular space] <-> Maltose [periplasm]

142. maltose transport via ABC system, periplasmatic, EC 3.6.3.19
   ATP [cytosol] + Water [cytosol] + Maltose [periplasm] -> ADP [cytosol] + proton [cytosol] + Maltose [cytosol] + hydrogenphosphate [cytosol]

143. maltose transport via PEP:Pyr PTS, periplasmatic
   Maltose [periplasm] + Phosphoenolpyruvate [cytosol] -> Maltose 6-phosphate [cytosol] + Pyruvate [cytosol]

144. mannotriose (beta-1,4) diffusion extracellular to periplasm
   mannotriose (beta-1,4) [extracellular space] <-> mannotriose (beta-1,4) [periplasm]

145. mannotriose transport via ABC transporter, periplasmatic
   ATP [cytosol] + Water [cytosol] + mannotriose (beta-1,4) [periplasm] -> ADP [cytosol] + proton [cytosol] + mannotriose (beta-1,4) [cytosol] + hydrogenphosphate [cytosol]

146. D-Mannose diffusion extracellular to periplasm
   D-Mannose [extracellular space] <-> D-Mannose [periplasm]

147. D-mannose transport via PEP:Pyr PTS, periplasmatic
   D-Mannose [periplasm] + Phosphoenolpyruvate [cytosol] -> D-Mannose 6-phosphate [cytosol] + Pyruvate [cytosol]

148. Melibiose diffusion extracellular to periplasm
   Melibiose [extracellular space] <-> Melibiose [periplasm]

149. melibiose transport via ABC system (import), periplasmatic
   ATP [cytosol] + Water [cytosol] + Melibiose [periplasm] -> ADP [cytosol] + proton [cytosol] + Melibiose [cytosol] + hydrogenphosphate [cytosol]

150. L-methionyl-L-alanine diffusion extracellular to periplasm
   L-methionyl-L-alanine [extracellular space] <-> L-methionyl-L-alanine [periplasm]

151. L-methionyl-L-alanine transport via ABC system, periplasmatic
   ATP [cytosol] + Water [cytosol] + L-methionyl-L-alanine [periplasm] -> ADP [cytosol] + proton [cytosol] + L-methionyl-L-alanine [cytosol] + hydrogenphosphate [cytosol]

152. L-methionine diffusion extracellular to periplasm
   L-methionine [extracellular space] <-> L-methionine [periplasm]

153. L-methionine reversible transport via proton symport, periplasmatic
   proton [periplasm] + L-methionine [periplasm] <-> proton [cytosol] + L-methionine [cytosol]

154. magnesium diffusion extracellular to periplasm
   magnesium [extracellular space] <-> magnesium [periplasm]

155. magnesium transport via ABC system, periplasmatic
   ATP [cytosol] + Water [cytosol] + magnesium [periplasm] -> ADP [cytosol] + proton [cytosol] + magnesium [cytosol] + hydrogenphosphate [cytosol]

156. magnesium transport in/out via permease (no H+), periplasmatic
   magnesium [cytosol] <-> magnesium [periplasm]

157. Mn2+ diffusion extracellular to periplasm
   Mn2+ [extracellular space] <-> Mn2+ [periplasm]

158. manganese transport in via proton symport, periplasmatic
   proton [periplasm] + Mn2+ [periplasm] -> proton [cytosol] + Mn2+ [cytosol]

159. D-Mannitol diffusion extracellular to periplasm
   D-Mannitol [extracellular space] <-> D-Mannitol [periplasm]

160. mannitol transport via PEP:Pyr PTS, periplasmatic
   D-Mannitol [periplasm] + Phosphoenolpyruvate [cytosol] -> D-Mannitol 1-phosphate [cytosol] + Pyruvate [cytosol]

161. Menaquinone 7 diffusion extracellular to periplasm
   Menaquinone 7 [extracellular space] <-> Menaquinone 7 [periplasm]

162. Menaquinone secretion (menaquinone 7), periplasmatic
   Menaquinone 7 [periplasm] -> Menaquinone 7 [cytosol]

163. Sodium diffusion extracellular to periplasm
   Sodium [extracellular space] <-> Sodium [periplasm]

164. Nicotinic acid transport by proton symport reversible, periplasmatic
   proton [cytosol] + Nicotinate [cytosol] <-> proton [periplasm] + Nicotinate [periplasm]

165. Nicotinate diffusion extracellular to periplasm
   Nicotinate [extracellular space] <-> Nicotinate [periplasm]

166. Transport of Ammonium ion, periplasmatic
   Ammonium [periplasm] <-> Ammonium [cytosol]

167. Ammonium diffusion extracellular to periplasm
   Ammonium [extracellular space] <-> Ammonium [periplasm]

168. Nitrite diffusion extracellular to periplasm
   Nitrite [extracellular space] <-> Nitrite [periplasm]

169. nitrite transport in via proton symport, irreversible, periplasmatic
   proton [periplasm] + Nitrite [periplasm] -> proton [cytosol] + Nitrite [cytosol]

170. O2 transport in via diffusion, periplasmatic
   O2 [periplasm] -> O2 [cytosol]

171. O2 diffusion extracellular to periplasm
   O2 [extracellular space] <-> O2 [periplasm]

172. octadecanoate (n-C18:0) diffusion extracellular to periplasm
   octadecanoate (n-C18:0) [extracellular space] <-> octadecanoate (n-C18:0) [periplasm]

173. Octadecanoate transport via proton symport, periplasmatic
   proton [periplasm] + octadecanoate (n-C18:0) [periplasm] -> proton [cytosol] + octadecanoate (n-C18:0) [cytosol]

174. Lead diffusion extracellular to periplasm
   Lead [extracellular space] <-> Lead [periplasm]

175. Lead (Pb+2) ABC transporter, periplasmatic
   ATP [cytosol] + Water [cytosol] + Lead [cytosol] -> ADP [cytosol] + proton [cytosol] + Lead [periplasm] + hydrogenphosphate [cytosol]

176. Protoheme diffusion extracellular to periplasm
   Protoheme [extracellular space] <-> Protoheme [periplasm]

177. Heme transport via ABC system, periplasmatic
   ATP [cytosol] + Water [cytosol] + Protoheme [periplasm] -> ADP [cytosol] + proton [cytosol] + Protoheme [cytosol] + hydrogenphosphate [cytosol]

178. L-phenylalanine diffusion extracellular to periplasm
   L-phenylalanine [extracellular space] <-> L-phenylalanine [periplasm]

179. L-phenylalanine reversible transport via proton symport, periplasmatic
   proton [periplasm] + L-phenylalanine [periplasm] <-> proton [cytosol] + L-phenylalanine [cytosol]

180. phosphate transport via ABC system, periplasmatic
   ATP [cytosol] + Water [cytosol] + hydrogenphosphate [periplasm] -> ADP [cytosol] + proton [cytosol] + 2 hydrogenphosphate [cytosol]

181. PIt7ir, periplasmatic
   3 Sodium [periplasm] + hydrogenphosphate [periplasm] -> 3 Sodium [cytosol] + hydrogenphosphate [cytosol]

182. hydrogenphosphate diffusion extracellular to periplasm
   hydrogenphosphate [extracellular space] <-> hydrogenphosphate [periplasm]

183. (R)-Pantothenate diffusion extracellular to periplasm
   (R)-Pantothenate [extracellular space] <-> (R)-Pantothenate [periplasm]

184. Pantothenate sodium symporter, periplasmatic
   Sodium [periplasm] + (R)-Pantothenate [periplasm] -> Sodium [cytosol] + (R)-Pantothenate [cytosol]

185. L-proline diffusion extracellular to periplasm
   L-proline [extracellular space] <-> L-proline [periplasm]

186. L-proline transport via ABC system, periplasmatic
   ATP [cytosol] + Water [cytosol] + L-proline [periplasm] -> ADP [cytosol] + proton [cytosol] + hydrogenphosphate [cytosol] + L-proline [cytosol]

187. proline transporter, periplasmatic
   Sodium [periplasm] + L-proline [periplasm] <-> Sodium [cytosol] + L-proline [cytosol]

188. Putrescine diffusion extracellular to periplasm
   Putrescine [extracellular space] <-> Putrescine [periplasm]

189. Putrescine-ABC transport, periplasmatic, EC 3.6.3.31
   ATP [cytosol] + Water [cytosol] + Putrescine [periplasm] -> ADP [cytosol] + proton [cytosol] + hydrogenphosphate [cytosol] + Putrescine [cytosol]

190. Riboflavin diffusion extracellular to periplasm
   Riboflavin [extracellular space] <-> Riboflavin [periplasm]

191. riboflavin transport in via proton symport reversible, periplasmatic
   proton [periplasm] + Riboflavin [periplasm] <-> proton [cytosol] + Riboflavin [cytosol]

192. D-ribose diffusion extracellular to periplasm
   D-ribose [extracellular space] <-> D-ribose [periplasm]

193. D-ribose transport via ABC system, periplasmatic, EC 3.6.3.17
   ATP [cytosol] + Water [cytosol] + D-ribose [periplasm] -> ADP [cytosol] + proton [cytosol] + hydrogenphosphate [cytosol] + D-ribose [cytosol]

194. L-Rhamnose diffusion extracellular to periplasm
   L-Rhamnose [extracellular space] <-> L-Rhamnose [periplasm]

195. L-rhamnose transport via proton symport, periplasmatic
   proton [periplasm] + L-Rhamnose [periplasm] <-> proton [cytosol] + L-Rhamnose [cytosol]

196. Salicin diffusion extracellular to periplasm
   Salicin [extracellular space] <-> Salicin [periplasm]

197. salicin transport via PEP:Pyr PTS, periplasmatic
   Phosphoenolpyruvate [cytosol] + Salicin [periplasm] -> Pyruvate [cytosol] + Salicin 6-phosphate [cytosol]

198. D-glucitol diffusion extracellular to periplasm
   D-glucitol [extracellular space] <-> D-glucitol [periplasm]

199. D sorbitol transport via PEPPyr PTS, periplasmatic
   Phosphoenolpyruvate [cytosol] + D-glucitol [periplasm] -> Pyruvate [cytosol] + D-Sorbitol 6-phosphate [cytosol]

200. L-serine diffusion extracellular to periplasm
   L-serine [extracellular space] <-> L-serine [periplasm]

201. L-serine reversible transport via proton symport, periplasmatic
   proton [periplasm] + L-serine [periplasm] <-> proton [cytosol] + L-serine [cytosol]

202. Siroheme diffusion extracellular to periplasm
   Siroheme [extracellular space] <-> Siroheme [periplasm]

203. Siroheme transport via ABC system, periplasmatic
   ATP [cytosol] + Water [cytosol] + Siroheme [periplasm] -> ADP [cytosol] + proton [cytosol] + hydrogenphosphate [cytosol] + Siroheme [cytosol]

204. sulfate diffusion extracellular to periplasm
   sulfate [extracellular space] <-> sulfate [periplasm]

205. sulfate transport in via proton symport, periplasmatic
   proton [periplasm] + sulfate [periplasm] <-> proton [cytosol] + sulfate [cytosol]

206. Spermidine diffusion extracellular to periplasm
   Spermidine [extracellular space] <-> Spermidine [periplasm]

207. spermidine transport via ABC system, periplasmatic, EC 3.6.3.31
   ATP [cytosol] + Water [cytosol] + Spermidine [periplasm] -> ADP [cytosol] + proton [cytosol] + hydrogenphosphate [cytosol] + Spermidine [cytosol]

208. Stachyose diffusion extracellular to periplasm
   Stachyose [extracellular space] <-> Stachyose [periplasm]

209. stachyose transport via ABC system (import), periplasmatic
   ATP [cytosol] + Water [cytosol] + Stachyose [periplasm] -> ADP [cytosol] + proton [cytosol] + hydrogenphosphate [cytosol] + Stachyose [cytosol]

210. Succinate diffusion extracellular to periplasm
   Succinate [extracellular space] <-> Succinate [periplasm]

211. succinate transport via proton symport, periplasmatic
   proton [periplasm] + Succinate [periplasm] <-> proton [cytosol] + Succinate [cytosol]

212. Sucrose diffusion extracellular to periplasm
   Sucrose [extracellular space] <-> Sucrose [periplasm]

213. sucrose transport via PEP:Pyr PTS, periplasmatic
   Phosphoenolpyruvate [cytosol] + Sucrose [periplasm] -> Pyruvate [cytosol] + Sucrose 6-phosphate [cytosol]

214. Thiamin diffusion extracellular to periplasm
   Thiamin [extracellular space] <-> Thiamin [periplasm]

215. thiamine transport via ABC system, periplasmatic
   ATP [cytosol] + Water [cytosol] + Thiamin [periplasm] -> ADP [cytosol] + proton [cytosol] + hydrogenphosphate [cytosol] + Thiamin [cytosol]

216. L-threonine diffusion extracellular to periplasm
   L-threonine [extracellular space] <-> L-threonine [periplasm]

217. L-threonine reversible transport via proton symport, periplasmatic
   proton [periplasm] + L-threonine [periplasm] <-> proton [cytosol] + L-threonine [cytosol]

218. Thymidine diffusion extracellular to periplasm
   Thymidine [extracellular space] <-> Thymidine [periplasm]

219. Thymidine Transport in via Proton Symport Reversible, periplasmatic
   proton [periplasm] + Thymidine [periplasm] <-> proton [cytosol] + Thymidine [cytosol]

220. Trehalose diffusion extracellular to periplasm
   Trehalose [extracellular space] <-> Trehalose [periplasm]

221. trehalose transport via PEP:Pyr PTS, periplasmatic, EC 2.7.1.69
   Phosphoenolpyruvate [cytosol] + Trehalose [periplasm] -> Pyruvate [cytosol] + alpha,alpha-Trehalose 6-phosphate [cytosol]

222. L-tryptophan diffusion extracellular to periplasm
   L-tryptophan [extracellular space] <-> L-tryptophan [periplasm]

223. L-tryptophan reversible transport via proton symport, periplasmatic
   proton [periplasm] + L-tryptophan [periplasm] <-> proton [cytosol] + L-tryptophan [cytosol]

224. tetradecanoate (n-C14:0) diffusion extracellular to periplasm
   tetradecanoate (n-C14:0) [extracellular space] <-> tetradecanoate (n-C14:0) [periplasm]

225. Tetradecanoate transport via proton symport, periplasmatic
   proton [periplasm] + tetradecanoate (n-C14:0) [periplasm] -> proton [cytosol] + tetradecanoate (n-C14:0) [cytosol]

226. L-tyrosine diffusion extracellular to periplasm
   L-tyrosine [extracellular space] <-> L-tyrosine [periplasm]

227. L-tyrosine reversible transport via proton symport, periplasmatic
   proton [periplasm] + L-tyrosine [periplasm] <-> proton [cytosol] + L-tyrosine [cytosol]

228. L-valine diffusion extracellular to periplasm
   L-valine [extracellular space] <-> L-valine [periplasm]

229. L-valine transport via ABC system, periplasmatic
   ATP [cytosol] + Water [cytosol] + L-valine [periplasm] -> ADP [cytosol] + proton [cytosol] + hydrogenphosphate [cytosol] + L-valine [cytosol]

230. aldehydo-D-xylose diffusion extracellular to periplasm
   aldehydo-D-xylose [extracellular space] <-> aldehydo-D-xylose [periplasm]

231. D-xylose transport via ABC system, periplasmatic
   ATP [cytosol] + Water [cytosol] + aldehydo-D-xylose [periplasm] -> ADP [cytosol] + proton [cytosol] + hydrogenphosphate [cytosol] + aldehydo-D-xylose [cytosol]

232. D-Xylose Reversible Transport, periplasmatic
   aldehydo-D-xylose [periplasm] <-> aldehydo-D-xylose [cytosol]

233. Zinc diffusion extracellular to periplasm
   Zinc [extracellular space] <-> Zinc [periplasm]

234. zinc transport via ABC system, periplasmatic, EC 3.6.3.5
   ATP [cytosol] + Water [cytosol] + Zinc [periplasm] -> ADP [cytosol] + proton [cytosol] + hydrogenphosphate [cytosol] + Zinc [cytosol]

Subsystem: Transport, periplasmatic